Pyrimidine biosynthesis in Wujia chipingensis NSJ-4

Genome GCF_014337155.1 (Clostridia); 8 of 10 orthologous groups present.

- PyrB, Asparta (COG0540; Hte carbamoyltransferase, catalytic subunit): H9Q76_RS00750 (WP_118671259.1, 320 aa)
- AllB, Dihydroorotase (COG0044; EC 3.5.2.3): H9Q76_RS04925 (WP_118545119.1, 441 aa)
- PyrD, Dihydroorotate dehydrogenase (COG0167; EC 1.3.5.2): H9Q76_RS04940 (WP_249321768.1, 300 aa)
- PyrE, Orotate phosphoribosyltransferase (COG0461; EC 2.4.2.10): H9Q76_RS08025 (WP_249320910.1, 224 aa), H9Q76_RS08500 (WP_021985181.1, 214 aa)
- PyrF, Orotidine-5'-phosphate decarboxylase (COG0284; EC 4.1.1.23): H9Q76_RS04930 (WP_249321766.1, 308 aa)
- Adk, Adenylate kinase (COG0563; EC 2.7.4.3): H9Q76_RS02050 (WP_021984679.1, 213 aa)
- PyrH, Uridylate kinase (COG0528; EC 2.7.4.22): H9Q76_RS08735 (WP_021985227.1, 234 aa)
- PyrG, CTP synthase (UTP-ammonia lyase) (COG0504; EC 6.3.4.2): H9Q76_RS02420 (WP_118671408.1, 536 aa)
Not found in this genome: PyrC (COG0418), Ndk (COG0105)
